Cytoskeleton organisation > actin and tubulin folding > CCT chaperonin folding complex > subunit beta (CCT2)
Aegilops tauschii, MapMan bin assignment (PLAZA 5.0)

Identifier: 20.3.1.2
Parent bin: Cytoskeleton organisation > actin and tubulin folding > CCT chaperonin folding complex

Genes assigned to this bin (2):
- AET4Gv20624300
- AET5Gv20789500
